A KEGG organism pathway
Organism: Mirounga leonina (Southern elephant seal) (Eukaryotes > Animals > Mammals > Carnivora)
The steps and any description are KEGG's general ones. This genome's genes are matched to them by orthology.

Reactions
OPC8-CoA => trans-2-Enoyl-OPC8-CoA. OPC8-CoA + FAD <=> trans-2-Enoyl-OPC8-CoA + FADH2 (R07888, EC 1.3.3.6). Catalysed by acyl-CoA oxidase: ACOX3 (118010755), ACOX1 (118024250).
3-Oxo-OPC8-CoA => OPC6-CoA. OPC6-CoA + Acetyl-CoA <=> CoA + 3-Oxo-OPC8-CoA (R07891, EC 2.3.1.16). Catalysed by acetyl-CoA acyltransferase 1: ACAA1 (118001909).
OPC6-CoA => trans-2-Enoyl-OPC6-CoA. OPC6-CoA + FAD <=> trans-2-Enoyl-OPC6-CoA + FADH2 (R07892, EC 1.3.3.6). Catalysed by acyl-CoA oxidase: ACOX3, ACOX1.
3-Oxo-OPC6-CoA => OPC4-CoA. OPC4-CoA + Acetyl-CoA <=> CoA + 3-Oxo-OPC6-CoA (R07895, EC 2.3.1.16). Catalysed by acetyl-CoA acyltransferase 1: ACAA1.
OPC4-CoA => trans-2-Enoyl-OPC4-CoA. OPC4-CoA + FAD <=> trans-2-Enoyl-OPC4-CoA + FADH2 (R07896, EC 1.3.3.6). Catalysed by acyl-CoA oxidase: ACOX3, ACOX1.
3-Oxo-OPC4-CoA => (+)-7-Isojasmonic acid CoA. (+)-7-Isojasmonic acid CoA + Acetyl-CoA <=> CoA + 3-Oxo-OPC4-CoA (R07899, EC 2.3.1.16). Catalysed by acetyl-CoA acyltransferase 1: ACAA1.
(9Z,12Z,15Z)-Octadecatrienoic acid => Stearidonic acid. (9Z,12Z,15Z)-Octadecatrienoic acid + Reduced acceptor + Oxygen <=> Stearidonic acid + Acceptor + 2 H2O (R07861, EC 1.14.19.-). Catalysed by acyl-CoA 6-desaturase (Delta-6 desaturase): FADS2 (118015922).
Phosphatidylcholine => (9Z,12Z,15Z)-Octadecatrienoic acid. Phosphatidylcholine + H2O <=> 1-Acyl-sn-glycero-3-phosphocholine + (9Z,12Z,15Z)-Octadecatrienoic acid (R07859, EC 3.1.1.4). Catalysed by secretory phospholipase A2: PLA2G1B (118018542), PLA2G3 (118018703), PLA2G2C (118019636), PLA2G2F (118020315), 118020316, 118020317, 118020318, PLA2G12B (118021504), 118021946, PLA2G12A (118027088); phospholipase B1, membrane-associated: PLB1 (118007510); cytosolic phospholipase A2: PLA2G4E (118003270), PLA2G4F (118003295), 118003418, PLA2G4D (118003546), PLA2G4A (118014408); calcium-independent phospholipase A2: PLA2G6 (117998687); HRAS-like suppressor 3: 118015969.
Phosphatidylcholine => (9Z,12Z,15Z)-Octadecatrienoic acid. Phosphatidylcholine + H2O <=> 2-Acyl-sn-glycero-3-phosphocholine + (9Z,12Z,15Z)-Octadecatrienoic acid (R07860, EC 3.1.1.32). Catalysed by HRAS-like suppressor 3: 118015969.

Name of this pathway: alpha-Linolenic acid metabolism - Mirounga leonina (Southern elephant seal)
KEGG pathway mlx00592
Class: Metabolism > Lipid metabolism
